Siroheme biosynthesis in Geobacillus thermopakistaniensis

Class: Porphyrin-containing compound metabolism. Proteins placed by automatic annotation (unreviewed entries).

Sub-pathway: sirohydrochlorin from precorrin-2
Step 1 of 1: precorrin-2 dehydrogenase (EC 1.3.1.76). Genes: T260_06225 (A0A7U9JC33)
  precorrin-2 + NAD(+) = sirohydrochlorin + NADH + 2 H(+) [RHEA:15613]
